AGORA2 Nesterenkonia massiliensis NP1: Glycolysis/gluconeogenesis
Organism: Nesterenkonia massiliensis NP1
23 reactions and 21 genes.
Reactions are grouped by the subsystem they have in other AGORA2 strains.

reaction | equation | compartment | EC | gene rule | PMID
ALCD2x: alcohol dehydrogenase (ethanol) | Ethanol + NAD+ <-> Acetaldehyde + H+ + NADH | cytoplasm | 1.1.1.1, 1.1.1.71 | TX78_RS09215 | -
ALDD2x: Aldehyde Dehydrogenase (Acetaldehyde, NAD) | Acetaldehyde + H2O + NAD+ -> Acetate + 2 H+ + NADH | cytoplasm | 1.2.1.3, 1.2.1.5 | TX78_RS06725 | -
ACS: Acetyl Coenzyme A Synthetase | Acetate + ATP + CoA -> Acetyl-CoA + AMP + Diphosphate | cytoplasm | 6.2.1.1 | TX78_RS07980 or TX78_RS10375 | -
PDHbr: pyruvate dehydrogenase (dihydrolipoamide) reversible | S-Acetyldihydrolipoamide + CoA <-> Acetyl-CoA + dihydrolipoamide | cytoplasm | 2.3.1.12 | TX78_RS02855 | -
PDHc: pyruvate dehydrogenase (dihydrolipoamide dehydrogenase) | dihydrolipoamide + NAD+ -> H+ + lipoamide + NADH | cytoplasm | 1.8.1.4 | TX78_RS06640 or TX78_RS10965 | -
ENO: Enolase | D-Glycerate 2-phosphate <-> H2O + Phosphoenolpyruvate | cytoplasm | 4.2.1.11 | TX78_RS09920 | -
PYK: Pyruvate Kinase | ADP + H+ + Phosphoenolpyruvate -> ATP + Pyruvate | cytoplasm | 2.7.1.40 | TX78_RS01270 | -
LDH_L: L-Lactate Dehydrogenase | L-lactate + NAD+ <-> H+ + NADH + Pyruvate | cytoplasm | 1.1.1.27 | TX78_RS09410 | -
FRUK: fructose-1-phosphate kinase | ATP + D-Fructose 1-phosphate -> ADP + D-Fructose 1,6-bisphosphate + H+ | cytoplasm | 2.7.1.56 | TX78_RS04060 and unknown gene | -
FBA: Fructose-Bisphosphate Aldolase | D-Fructose 1,6-bisphosphate <-> Dihydroxyacetone phosphate + Glyceraldehyde 3-phosphate | cytoplasm | 4.1.2.13 | TX78_RS10505 | -
TPI: Triose-Phosphate Isomerase | Dihydroxyacetone phosphate <-> Glyceraldehyde 3-phosphate | cytoplasm | 5.3.1.1 | TX78_RS06020 | -
GAPD: Glyceraldehyde-3-Phosphate Dehydrogenase | Glyceraldehyde 3-phosphate + NAD+ + phosphate <-> 3-Phospho-D-glyceroyl phosphate + H+ + NADH | cytoplasm | 1.2.1.12, 1.2.1.59 | TX78_RS06010 | -
ACYP: Acylphosphatase | 3-Phospho-D-glyceroyl phosphate + H2O -> 3-Phospho-D-glycerate + H+ + phosphate | cytoplasm | 3.6.1.7 | TX78_RS04885 | -
PGK: Phosphoglycerate Kinase | 3-Phospho-D-glycerate + ATP <-> 3-Phospho-D-glyceroyl phosphate + ADP | cytoplasm | 2.7.2.3 | TX78_RS06015 | -
GAPD_NADP: D-Glyceraldehyde-3-phosphate:NADP+ oxidoreductase(phosphorylating) | Glyceraldehyde 3-phosphate + NADP+ + phosphate <-> 3-Phospho-D-glyceroyl phosphate + H+ + NADPH | cytoplasm | 1.2.1.13, 1.2.1.59 | TX78_RS06420 | -
PGM: Phosphoglycerate Mutase | D-Glycerate 2-phosphate <-> 3-Phospho-D-glycerate | cytoplasm | 5.4.2.1, 5.4.2.11, 5.4.2.12 | TX78_RS02055 | -
FBP: Fructose-Bisphosphatase | D-Fructose 1,6-bisphosphate + H2O -> D-Fructose 6-phosphate + phosphate | cytoplasm | 3.1.3.11 | TX78_RS10080 | -
G6PI3: beta-D-Glucose 6-phosphate ketol-isomerase | beta-D-glucose 6-phosphate <-> D-Fructose 6-phosphate | cytoplasm | 5.3.1.9 | TX78_RS06040 | -
PFK: Phosphofructokinase | ATP + D-Fructose 6-phosphate -> ADP + D-Fructose 1,6-bisphosphate + H+ | cytoplasm | 2.7.1.11 | TX78_RS03680 | -
PGI: Glucose-6-Phosphate Isomerase | D-Glucose 6-phosphate <-> D-Fructose 6-phosphate | cytoplasm | 5.3.1.9 | TX78_RS06040 | -
G6PI: alpha-D-Glucose 6-phosphate ketol-isomerase | D-Glucose 6-phosphate <-> beta-D-glucose 6-phosphate | cytoplasm | 5.3.1.9 | TX78_RS06040 | -
PFK_2: Phosphofructokinase | ATP + D-Tagatose 6-phosphate -> ADP + H+ + D-Tagatose 1,6-biphosphate | cytoplasm | 2.7.1.11 | (unknown gene and TX78_RS04060) or TX78_RS03680 | -
r0392: D-Glyceraldehyde:NAD+ Oxidoreductase Ec:1.2.1.3 | D-Glyceraldehyde + H2O + NAD+ <-> D-glycerate + 2 H+ + NADH | cytoplasm | 1.2.1.3 | TX78_RS06725 | -